Organism: Aureobasidium melanogenum CBS 110374. Proteins placed by automatic annotation (unreviewed entries).

Member: ribonucleoside-diphosphate reductase (EC 1.17.4.1). Genes: M437DRAFT_66126 (A0A074VQ59)
  a 2'-deoxyribonucleoside 5'-diphosphate + [thioredoxin]-disulfide + H2O = a ribonucleoside 5'-diphosphate + [thioredoxin]-dithiol [RHEA:23252]

Pathway: DNA replication (genetic information processing) in Aureobasidium melanogenum CBS 110374.
